Pathway: Tryptophan metabolism - Enterobacterales bacterium endosymbiont of Anomoneura mori
KEGG pathway ebo00380
Organism: Enterobacterales bacterium endosymbiont of Anomoneura mori (Prokaryotes > Bacteria > Enterobacteria > unclassified Enterobacterales)
The steps and any description are KEGG's general ones. This genome's genes are matched to them by orthology.
Only part of this genome's gene assignments is listed here.
Class: Metabolism > Amino acid metabolism

Reactions:
- 2-Oxoadipate => Glutaryl-CoA. 2-Oxoadipate + CoA + NAD+ <=> Glutaryl-CoA + CO2 + NADH + H+ (R01933, EC 1.2.1.-). Catalysed by dihydrolipoyl dehydrogenase: lpdA (SSAmo_0200).
